Flagellar assembly - Rhodoferax sediminis CHu59-6-5
KEGG pathway rhf02040
Organism: Rhodoferax sediminis CHu59-6-5 (Prokaryotes > Bacteria > Betaproteobacteria > Rhodoferax)
Genes are placed on KEGG's reference pathway by orthology. The organism may not use every step.
Class: Cellular Processes > Cell motility

Genes:
  EUB48_13145: transporter substrate-binding domain-containing protein [K02424]
  rpoD (EUB48_12750): RNA polymerase sigma factor RpoD [K03086]
  EUB48_16535: hypothetical protein [K02403]
  EUB48_16540: hypothetical protein [K02402]
  EUB48_01295: RNA polymerase factor sigma-54 [K03092]

Related pathways:
  Bacterial chemotaxis; Bacterial secretion system
